MapMan bin: Cell cycle organisation > mitosis and meiosis > meiotic recombination > meiotic crossover > class I interference-sensitive crossover pathway > MSH4-MSH5 Holliday junction stabilizing heterodimer > component MSH4
Species: Solanum lycopersicum
Database: MapMan bin assignment (PLAZA 5.0)
Identifier: 13.3.5.5.1.2.1
Parent bin: Cell cycle organisation > mitosis and meiosis > meiotic recombination > meiotic crossover > class I interference-sensitive crossover pathway > MSH4-MSH5 Holliday junction stabilizing heterodimer

Genes assigned to this bin (1):
- LOC101263336 (DNA mismatch repair protein MSH4)
